Organism: Pseudoclavibacter terrae. Proteins placed by automatic annotation (unreviewed entries).

Member: 3-hydroxyacyl-CoA dehydrogenase (EC 1.1.1.35). Genes: F8O03_09060 (A0A7J5B3D2)
  a (3S)-3-hydroxyacyl-CoA + NAD(+) = a 3-oxoacyl-CoA + NADH + H(+) [RHEA:22432]

Pathway: fatty acid beta-oxidation (lipid metabolism) in Pseudoclavibacter terrae.
